Selenocysteinyl-tRNA(Sec) biosynthesis in Sphingomonas horti

Class: Aminoacyl-tRNA biosynthesis. Proteins placed by automatic annotation (unreviewed entries).

Sub-pathway: L-seryl-tRNA(Sec) from L-serine and tRNA(Sec)
Step 1 of 1: serine--tRNA ligase (EC 6.1.1.11). Genes: serS (GON01_01430, A0A6I4IX37)
  tRNA(Ser) + L-serine + ATP = L-seryl-tRNA(Ser) + AMP + diphosphate + H(+) [RHEA:12292]
  tRNA(Sec) + L-serine + ATP = L-seryl-tRNA(Sec) + AMP + diphosphate + H(+) [RHEA:42580]
